(S)-allantoin degradation in Arachis duranensis

Class: Nitrogen metabolism. Proteins placed by automatic annotation (unreviewed entries).

Sub-pathway: allantoate from (S)-allantoin
Step 1 of 1: allantoinase (EC 3.5.2.5). Genes: LOC107468638 (A0A6P4BK16)
  (S)-allantoin + H2O = allantoate + H(+) [RHEA:17029]
